Pathway: Nitrotoluene degradation - Methanosarcina sediminis Mfa9
KEGG pathway msds00633
Organism: Methanosarcina sediminis Mfa9
Projected from a reference pathway through KEGG orthologs, so not all of it need apply to this organism.
Only part of this genome's gene assignments is listed here.
Class: Metabolism > Xenobiotics biodegradation and metabolism

## Reactions
2,4-Diamino-6-nitrotoluene <=> 2,4-Diamino-6-hydroxylaminotoluene (R08034, EC 1.2.7.1). Catalysed by pyruvate ferredoxin oxidoreductase alpha subunit: porA (ACSAZK_10155).
